One subsystem of AGORA2 Bifidobacterium animalis RH, a genome-scale metabolic model of Bifidobacterium animalis RH, version 2.01: 5 reactions and 3 genes.

reaction | equation | compartment | EC | gene rule | PMID
hydroxyethylthiazole kinase | 4-Methyl-5-(2-hydroxyethyl)-thiazole + ATP → 4-Methyl-5-(2-phosphoethyl)-thiazole + ADP + H+ | cytosol | 2.7.1.50 | Bifidobacterium_animalis_RH__.RAST.CDS.1249 | -
thiamine-phosphate diphosphorylase | 2-Methyl-4-amino-5-hydroxymethylpyrimidine diphosphate + 4-Methyl-5-(2-phosphoethyl)-thiazole + H+ → Diphosphate + Thiamin monophosphate | cytosol | 2.5.1.3 | Bifidobacterium_animalis_RH__.RAST.CDS.1250 | -
hydroxymethylpyrimidine kinase (ATP) | 4-Amino-5-hydroxymethyl-2-methylpyrimidine + ATP → 4-Amino-2-methyl-5-phosphomethylpyrimidine + ADP + H+ | cytosol | 2.7.1.49 | Bifidobacterium_animalis_RH__.RAST.CDS.1250 | -
phosphomethylpyrimidine kinase | 4-Amino-2-methyl-5-phosphomethylpyrimidine + ATP → 2-Methyl-4-amino-5-hydroxymethylpyrimidine diphosphate + ADP | cytosol | 2.7.4.7 | Bifidobacterium_animalis_RH__.RAST.CDS.1250 | -
Thiamin Pyrophosphokinase (Ec 2.7.6.2) | ATP + Thiamin → AMP + H+ + Thiamine diphosphate | cytosol | 2.7.6.2 | Bifidobacterium_animalis_RH__.RAST.CDS.1169 | -

Genes: Bifidobacterium_animalis_RH__.RAST.CDS.1249, Bifidobacterium_animalis_RH__.RAST.CDS.1250, Bifidobacterium_animalis_RH__.RAST.CDS.1169

Subsystem: Thiamine metabolism